A KEGG organism pathway
Organism: Paludibaculum fermentans (Prokaryotes > Bacteria > Acidobacteriota > Paludibaculum)
Genes are placed on KEGG's reference pathway by orthology. The organism may not use every step.

Genes:
  IRI77_30995: M15 family metallopeptidase [K08641; EC 3.4.13.22]
  IRI77_22945: D-alanine--D-alanine ligase [K01921; EC 6.3.2.4]
  alr (IRI77_23815): alanine racemase [K01775; EC 5.1.1.1]
  murF (IRI77_17255): UDP-N-acetylmuramoyl-tripeptide--D-alanyl-D-alanine ligase [K01929; EC 6.3.2.10]
  IRI77_17260: phospho-N-acetylmuramoyl-pentapeptide-transferase [K01000; EC 2.7.8.13]
  murG (IRI77_17275): undecaprenyldiphospho-muramoylpentapeptide beta-N-acetylglucosaminyltransferase [K02563; EC 2.4.1.227]

The pathway described above: Vancomycin resistance - Paludibaculum fermentans
KEGG pathway pfer01502
Class: Human Diseases > Drug resistance: antimicrobial
